Platelet homeostasis

Organism: Bos taurus
Source: Reactome R-BTA-418346

Inferred computationally, by protein orthology, from the curated human pathway; names of forms and residue numbers follow that pathway's proteins.

PMID: 16297879, 10798271

Part of: Hemostasis
Child pathways:
- Platelet sensitization by LDL
- Platelet calcium homeostasis
- Prostacyclin signalling through prostacyclin receptor
- Nitric oxide stimulates guanylate cyclase

Steps (the source gives no order):

Step 1: PAFAH2 hydrolyses PAF to lyso-PAF and acetate
Reaction: H2O [cytosol] + PAF [endoplasmic reticulum membrane] -> CH3COO- [cytosol] + lyso-PAF [endoplasmic reticulum membrane]
Catalyst: PAFAH2 [endoplasmic reticulum membrane], 1-alkyl-2-acetylglycerophosphocholine esterase activity (EC 3.1.1.47)
Where:
  PAF = 2-O-acetyl-1-O-octadecyl-sn-glycero-3-phosphocholine
  CH3COO- = acetic acid
  lyso-PAF = 1-octadecylglycero-3-phosphocholine
PMID: 9494101, 25707358, 21882811

Step 2: Binding of ATP to P2X receptors
Reaction: P2RX receptors [plasma membrane] + ATP [extracellular region] -> P2X purinoreceptors:ATP [plasma membrane]
Where:
  P2RX receptors = any of P2RX1, P2RX2, P2RX3, P2RX4, P2RX5 (ITGAE), P2RX6, P2RX7
  P2X purinoreceptors:ATP = complex of P2RX receptors, ATP
PMID: 9606184, 12907444, 10228183
Leads on, in another pathway, to: P2X1-mediated entry of Ca++ from plasma (in Elevation of cytosolic Ca2+ levels)

Genes (sub-pathways included) (75): 5852, A0A3Q1LST7, A0A3Q1M9U0, A0A3Q1MR28, A0A3Q1N569, APOB, ATP2A1, ATP2A3, ATP2B1, ATP2B2, ATP2B3, ATP2B4, FGR, GNB1, GNB2, GNB3, GNB4, GNB5, GNG10, GNG11, GNG12, GNG13, GNG2, GNG3, GNG4, GNG5, GNG7, GNG8, GNGT1, GNGT2, IRAG1, ITGAE, ITPR1, ITPR2, ITPR3, LRP8, MAPK14, NOS1, NOS2, NOS3, P2RX1, P2RX2, P2RX3, P2RX4, P2RX6, P2RX7, PAFAH2, PDE10A, PDE11A, PDE1A, PDE1B, PDE2A, PDE5A, PECAM1, PLA2G4A, PPP2CA, PPP2CB, PPP2R1A, PPP2R1B, PPP2R5A, PPP2R5B, PPP2R5C, PPP2R5D, PPP2R5E, PRKG1, PRKG2, PTGIR, PTPN11, PTPN6, SLC8A1, SLC8A2, SRI, TRPC3, TRPC6, TRPC7